One subsystem of EMBL GEMs Corynebacterium falsenii DSM 44353 BL 8171, a genome-scale metabolic model of Corynebacterium falsenii DSM 44353 BL 8171: 7 reactions and 9 genes.
The model file names no subsystems; reactions are grouped by the subsystem or pathway that their identifiers have in BiGG, VMH, KEGG or MetaCyc, so a group may be only a fragment of its pathway.

reaction | equation | compartment | EC | gene rule | PMID
Aldehyde dehydrogenase  formaldehyde  NAD | Formaldehyde + H2O + NAD+ → Formate + 2 H+ + NADH | cytosol | 1.2.1.46 | LA343_RS05545 [WP_025402359_1] or LA343_RS01710 [WP_025403828_1] | -
BMNMSHS | Mycothiol (reduced) + Bimane → 2 H+ + Bimane conjugated mycothiol (mtb) | cytosol | - | - | -
Cys-1D-myo-inositol 2-deoxy-D-glucopyranoside synthase | ATP + L-Cysteine + 1D-myo-inositol 2-deoxy-D-glucopyranoside → AMP + 2 H+ + Diphosphate + Cys-1D-myo-inositol 2-deoxy-D-glucopyranoside | cytosol | - | mshC [WP_025402673_1] | -
CYTBD2 | 2 H+ [cytosol] + Menaquinol 8 [cytosol] + 0.5 O2 [cytosol] → H2O [cytosol] + Menaquinone 8 [cytosol] + 2 H+ [extracellular space] | several | - | LA343_RS04090 [WP_025402091_1] and cydB [WP_025402092_1] and cydC [WP_025402094_1] and LA343_RS04100 [WP_039910859_1] | -
Formyl coa hydrolase | Formyl-CoA + H2O → CoA + Formate + H+ | cytosol | 3.1.2.10 | LA343_RS07800 [WP_025402778_1] | -
MYCTR | NADP+ + 2 Mycothiol (reduced) ⇌ H+ + NADPH + Mycothiol (oxidized - dimer) | cytosol | - | mtr [WP_025402873_1] | -
MYCTR2 | Oxidized glutathione + 2 Mycothiol (reduced) ⇌ 2 Reduced glutathione + Mycothiol (oxidized - dimer) | cytosol | - | mtr [WP_025402873_1] | -

Subsystem: Redox Metabolism